Araip.CFK5T targets
Arachis ipaensis, PlantRegMap

Method: promoter scan with the factor's binding motif, no further support

Genes with the motif in their promoter (259):
Araip.00HCH, Araip.021VS, Araip.0A9UE, Araip.0I7VH, Araip.0UY2I, Araip.12069, Araip.1C20S, Araip.1TH50, Araip.1W6YN, Araip.22V1Z, Araip.26AKM, Araip.2714I, Araip.2Q8QC, Araip.2TM4W, Araip.2X5BJ, Araip.30N43, Araip.31CJQ, Araip.39CBS, Araip.39MDL, Araip.3A0WE, Araip.3BJ9Y, Araip.3F4LC, Araip.3JG16, Araip.3V48G, Araip.3ZU66,
Araip.43WXS, Araip.4HZ0M, Araip.4IP23, Araip.4VW9D, Araip.520RW, Araip.55G2W, Araip.573AX, Araip.57AWT, Araip.5E8H7, Araip.5NZ2I, Araip.5PM3P, Araip.5T05W, Araip.5W5KV, Araip.5Z5XD, Araip.654N3, Araip.68YVT, Araip.6E4VC, Araip.6EE4G, Araip.6GZ8W, Araip.6K7BL, Araip.6P651, Araip.6Y440, Araip.71CZN, Araip.7CQ75, Araip.7PX0B,
Araip.8195A, Araip.84YT6, Araip.863TX, Araip.86LG3, Araip.87BU7, Araip.8C3IU, Araip.8HP2H, Araip.8JW62, Araip.8M0RG, Araip.8VC8X, Araip.92SU0, Araip.93EB9, Araip.93XX8, Araip.99IZK, Araip.9A6ZR, Araip.9A8K0, Araip.9BF1V, Araip.9K1SR, Araip.A0QTQ, Araip.A6GJ9, Araip.A7H6K, Araip.ALA1T, Araip.AMY99, Araip.ATI45, Araip.AU0LR,
Araip.AV01R, Araip.AX964, Araip.AZN90, Araip.B18BW, Araip.B238U, Araip.BC51L, Araip.BGV7N, Araip.BI64Q, Araip.BJ8XV, Araip.BJ9AI, Araip.C0ZFN, Araip.C4RT3, Araip.C86ZQ, Araip.C98N5, Araip.CNV6I, Araip.D0X0K, Araip.D2QKS, Araip.DIH85, Araip.DKQ1J, Araip.E22YF, Araip.E2T04, Araip.E6M5S, Araip.E76L9, Araip.E8CD4, Araip.E9736,
Araip.EZV82, Araip.F2P1P, Araip.F68TY, Araip.F8NFD, Araip.FD5C5, Araip.FG7AH, Araip.FNN2R, Araip.FR9T2, Araip.G0NVM, Araip.G496Y, Araip.G7JHT, Araip.G9NPV, Araip.GE45V, Araip.GG80A, Araip.GU4P9, Araip.GUE86, Araip.H38PI, Araip.H4VZT, Araip.H5TPY, Araip.H60UK, Araip.H72KX, Araip.H8K74, Araip.HFS7M, Araip.HG4V3, Araip.HNF56,
Araip.HWD4L, Araip.I06X7, Araip.I35QI, Araip.I5IQS, Araip.I6HFL, Araip.I7LMT, Araip.I9EXH, Araip.IL3I2, Araip.ILY9W, Araip.ISB2T, Araip.J0GG6, Araip.J4IDH, Araip.J6AX1, Araip.J6M1K, Araip.JD3QC, Araip.JGT7E, Araip.JH08J, Araip.JI4DS, Araip.JJ40M, Araip.JJM2U, Araip.JPG9D, Araip.JVC74, Araip.K86BU, Araip.KB0VA, Araip.KBI5D,
Araip.KMK7T, Araip.KPC5J, Araip.KTR75, Araip.KZF9I, Araip.L4EZL, Araip.L6VN3, Araip.L9Z7W, Araip.LC5US, Araip.LNZ5T, Araip.M93LA, Araip.M9Z94, Araip.MHN7G, Araip.MQ2L3, Araip.MW8SS, Araip.N0KBQ, Araip.N7BL0, Araip.N9NJC, Araip.NCQ99, Araip.NEX1V, Araip.NF8W0, Araip.NF9ZR, Araip.NG6WE, Araip.NN4C8, Araip.NWV62, Araip.NY8YW,
Araip.P276U, Araip.P6NFV, Araip.P70U1, Araip.PC1NJ, Araip.PIP5Q, Araip.PK713, Araip.PN4UF, Araip.PQA97, Araip.PSX3Y, Araip.PY8RP, Araip.PYE1P, Araip.Q15HN, Araip.Q2K11, Araip.Q40XG, Araip.Q9EX4, Araip.QL2G4, Araip.R6HI8, Araip.RH22Z, Araip.RLG0C, Araip.RWY0R, Araip.RYM7Z, Araip.RZ98L, Araip.S2IAM, Araip.S33C5, Araip.S35CQ,
Araip.S7RPZ, Araip.S928Z, Araip.SD1SY, Araip.SFL0R, Araip.SH26D, Araip.SL2DI, Araip.SM9HN, Araip.SW6LB, Araip.SWJ2V, Araip.SZC7C, Araip.T07ZY, Araip.T2KBH, Araip.T2PUN, Araip.T41P6, Araip.T7I1X, Araip.TJ2RV, Araip.TL6J2, Araip.TWR85, Araip.TX4H4, Araip.U59X4, Araip.U5ZZ6, Araip.UCP4T, Araip.UCP7Z, Araip.UEB18, Araip.UFI9Z,
Araip.UI1ED, Araip.V22QS, Araip.V4Z50, Araip.V553Z, Araip.VA5LK, Araip.VB4KC, Araip.VF4EA, Araip.VP3E2, Araip.VQ3Z6, Araip.VRD0E, Araip.W4FSU, Araip.WI34W, Araip.WR1XZ, Araip.WSP78, Araip.WW9VF, Araip.X3GR2, Araip.X5TTH, Araip.X8JMI, Araip.X9TCY, Araip.XG8PU, Araip.XG933, Araip.XKA67, Araip.XM2RN, Araip.XRY2X, Araip.XT73T,
Araip.Y26I6, Araip.Y6YHV, Araip.YCR9P, Araip.YHW0K, Araip.YIZ5A, Araip.Z5P8K, Araip.ZFS8S, Araip.ZG4W1, Araip.ZRG8S
